Lipoprotein biosynthesis (signal peptide cleavage) in Catenovulum maritimum

Class: Protein modification. Proteins placed by automatic annotation (unreviewed entries).

Other members. Genes: lspA (XM47_11770, A0A0J8GW29)
